Protoheme biosynthesis in Paenibacillus mucilaginosus 3016

Class: Porphyrin-containing compound metabolism. Proteins placed by automatic annotation (unreviewed entries).

Member: coproporphyrinogen III oxidase (coproporphyrin-forming) (EC 1.3.3.15). Genes: PM3016_4552 (H6NDG2)
  coproporphyrinogen III + 3 O2 = coproporphyrin III + 3 H2O2 [RHEA:43436]
Member: coproporphyrin ferrochelatase (EC 4.99.1.9). Genes: cpfC (PM3016_6077, H6NR31)
  Fe-coproporphyrin III + 2 H(+) = coproporphyrin III + Fe(2+) [RHEA:49572]
